Methionine biosynthesis in Nibricoccus aquaticus HZ-65

Genome GCF_002310495.1 (Verrucomicrobiota); 8 of 10 orthologous groups present.

- ThrA, Homoserine dehydrogenase (COG0460; EC 1.1.1.3): CMV30_RS17735 (WP_096057265.1, 441 aa)
- MetC, Cystathionine gamma-synthase (COG0626; EC 2.5.1.48): CMV30_RS06355 (WP_096055237.1, 500 aa)
- MET2, Homoserine O-acetyltransferase (COG2021; EC 2.3.1.31): CMV30_RS07335 (WP_096055411.1, 398 aa)
- MET17, O-acetylhomoserine sulfhydrylase (COG2873; EC 2.5.1.49): CMV30_RS13840 (WP_096056590.1, 432 aa)
- MetE, Methionine synthase II (cobalamin-independent) (COG0620; EC 2.1.1.14): CMV30_RS04885 (WP_096054972.1, 328 aa)
- MetH1, Methionine synthase I (cobalamin-dependent), methyltransferase domain (COG0646; EC 2.1.1.13): CMV30_RS04230 (WP_096054855.1, 357 aa)
- MetH2, Methionine synthase I, cobalamin-binding domain (COG1410; EC 2.1.1.13): CMV30_RS04215 (WP_245844398.1, 890 aa)
- MetK, S-adenosylmethionine synthetase (COG0192; EC 2.5.1.6): CMV30_RS16925 (WP_096057121.1, 402 aa)
Not found in this genome: MetA (COG1897), MetK2 (COG1812)
